21-Hydroxylase Deficiency (CYP21) (SMP0120640, PW121896)

Organism: Mus musculus
Category: Metabolite Pathway / Disease
Propagated by homology from PW000552

Description
Congenital adrenal hyperplasia (CAH) refers to any of several autosomal recessive diseases resulting from mutations of genes for enzymes mediating the steps of biosynthesis of cortisol from cholesterol in the adrenal glands, also known as steroidogenesis. 21-hydroxylase deficiency, also known as CYP21 deficiency or CAH1, is an autosomal recessive disorder that accounts for the vast majority of cases of CAH. This deficiency affects cells in the adrenal cortex of the adrenal glands, and due to the deficiency in an enzyme used in many pathways. This prevents the completion of several hormone biosynthesis pathways, including those producing aldosterone and cortisol, and leads to a buildup of their precursors, including 17a-hydroxypregnenolone, which are then processed by the pathways that produce androgen hormones including testosterone. This disorder can vary in severity, depending on the amount of functional enzyme present. The most severe form is known as the salt-wasting form of 21-hydroxylase, and is caused by a complete lack of functional enzyme. This form is called the salt-wasting form, as the lack of aldosterone produced leads to high levels of sodium excreted in the urine, causing infant blood volume to decrease. High potassium levels in blood are also often observed, but if properly diagnosed, saline solution and hydrocortisone can restore normal blood levels and sodium content. In addition, males are typically visually unaffected, but females often possess ambiguous genitalia due to the excess exposure to testosterone during development. The second most severe form is known as the simple virilising form, which does not involve the salt loss of the salt-wasting form, due to a partially functional 21-hydroxylase enzyme. However, the androgen hormones build up similarly, leading to females with some amount of virilisation, or some amount of male characteristics, including ambiguous genitalia. The third and least severe form, known as the non-classical or late onset form, has the highest function in 21-hydroxylase enzymes, and leads to the smallest buildup of androgen hormones. This means that females exhibit little to no virilisation at birth, but as they age can experience male-associated hair growth and baldness, as well as decreased fertility and menstruation irregularities. It can also lead to an early puberty in both males and females, though treatment can help prevent this if it is caught in time.

Reactions
1. Reduced adrenal ferredoxin + Cholesterol + Hydrogen Ion + Oxygen => Water + Oxidized adrenal ferredoxin + 20α-Hydroxycholesterol; catalysed by Cytochrome P450 2C39 (Cyp2c39); EC 1.14.15.6; in Mitochondrion
2. 20α-Hydroxycholesterol + Reduced adrenal ferredoxin + Hydrogen Ion + Oxygen => Water + Oxidized adrenal ferredoxin + 20a,22b-Dihydroxycholesterol; catalysed by Cytochrome P450 2C39 (Cyp2c39); EC 1.14.15.6; in Mitochondrion
3. 2 Reduced adrenal ferredoxin + 2 Hydrogen Ion + 20a,22b-Dihydroxycholesterol + Oxygen => Pregnenolone + 2 Water + 2 Oxidized adrenal ferredoxin + 4-Methylpentanal; catalysed by Cytochrome P450 2C39 (Cyp2c39); EC 1.14.15.6; in Mitochondrion
4. Pregnenolone + NAD => NADH + Progesterone + Hydrogen Ion; catalysed by Short-chain dehydrogenase/reductase family 42E member 1 (Sdr42e1); in Endoplasmic Reticulum Membrane
5. Transport: Progesterone [Endoplasmic Reticulum] => Progesterone [Cytoplasm]
6. Hydrogen Ion + NADPH + Progesterone <=> 5a-Pregnane-3,20-dione + NADP; catalysed by Alcohol dehydrogenase [NADP(+)] (Akr1a1); EC 1.3.1.3; in Cytoplasm
7. Reduced adrenal ferredoxin + Progesterone + Oxygen => 11b-Hydroxyprogesterone + Water + Oxidized adrenal ferredoxin; catalysed by Cytochrome P450 2C54 (Cyp2c54); in Mitochondrion
8. 20α-Hydroxycholesterol + NADPH + Hydrogen Ion + Oxygen => Water + 17a,20a-Dihydroxycholesterol + NADP; catalysed by 1,25-dihydroxyvitamin D(3) 24-hydroxylase, mitochondrial (Cyp24a1); in Mitochondrion
9. Reduced adrenal ferredoxin + Hydrogen Ion + 17a,20a-Dihydroxycholesterol + Oxygen => Water + Oxidized adrenal ferredoxin + 4-Methylpentanal + 17a-Hydroxypregnenolone; catalysed by Cytochrome P450 2C39 (Cyp2c39); EC 1.14.15.6; in Mitochondrion
10. Oxygen + NADPH + 17a-Hydroxypregnenolone + Hydrogen Ion <=> Water + 17α,21-Dihydroxypregnenolone + NADP; EC 1.14.99.10; in Endoplasmic Reticulum Membrane
11. Reduced adrenal ferredoxin + 17α,21-Dihydroxypregnenolone + Oxygen => Water + Oxidized adrenal ferredoxin + 11b,17a,21-Trihydroxypreg-nenolone; catalysed by Cytochrome P450 2D9 (Cyp2d9); EC 1.14.15.4; in Mitochondrion
12. NAD + 17α,21-Dihydroxypregnenolone => NADH + Cortexolone + Hydrogen Ion; catalysed by Short-chain dehydrogenase/reductase family 42E member 1 (Sdr42e1); in Endoplasmic Reticulum Membrane
13. Cortexolone + Reduced adrenal ferredoxin + Oxygen => Cortisol + Water + Oxidized adrenal ferredoxin; catalysed by Cytochrome P450 2D9 (Cyp2d9); EC 1.14.15.4; in Mitochondrion
14. Cortisol + NADP => Cortisone + NADPH + Hydrogen Ion; EC 1.1.1.-; in Endoplasmic Reticulum Membrane
15. NADH + Cortisol + Hydrogen Ion <=> NAD + 11b,17a,21-Trihydroxypreg-nenolone; catalysed by Short-chain dehydrogenase/reductase family 42E member 1 (Sdr42e1); in Endoplasmic Reticulum Membrane
16. NAD + 17a-Hydroxypregnenolone => NADH + 17-Hydroxyprogesterone + Hydrogen Ion; catalysed by Short-chain dehydrogenase/reductase family 42E member 1 (Sdr42e1); in Endoplasmic Reticulum Membrane
17. Reduced adrenal ferredoxin + 17-Hydroxyprogesterone + Oxygen => Water + Oxidized adrenal ferredoxin + 21-Deoxycortisol; catalysed by Cytochrome P450 2D9 (Cyp2d9); EC 1.14.15.4; in Mitochondrion
18. Tetrahydrocortisone + NADP <=> Hydrogen Ion + 17a,21-Dihydroxy-5b-pregnane-3,11,20-trione + NADPH; catalysed by Alcohol dehydrogenase [NADP(+)] (Akr1a1); in Cytoplasm
19. 17a,21-Dihydroxy-5b-pregnane-3,11,20-trione + NADP <=> Hydrogen Ion + Cortisone + NADPH; catalysed by Alcohol dehydrogenase [NADP(+)] (Akr1a1); EC 1.3.1.3; in Cytoplasm
20. 3a-Hydroxy-5b-pregnane-20-one + NADP <=> Hydrogen Ion + 5a-Pregnane-3,20-dione + NADPH; catalysed by Alcohol dehydrogenase [NADP(+)] (Akr1a1); in Cytoplasm
21. Tetrahydrocortisol + NADP <=> Hydrogen Ion + Dihydrocortisol + NADPH; catalysed by Alcohol dehydrogenase [NADP(+)] (Akr1a1); in Cytoplasm
22. Dihydrocortisol + NADP <=> Hydrogen Ion + Cortisol + NADPH; catalysed by Alcohol dehydrogenase [NADP(+)] (Akr1a1); EC 1.3.1.3; in Cytoplasm
23. Reduced adrenal ferredoxin + Cholesterol + Hydrogen Ion + Oxygen => Water + Oxidized adrenal ferredoxin + 22b-Hydroxycholesterol; catalysed by Cytochrome P450 2C39 (Cyp2c39); EC 1.14.15.6; in Mitochondrion
24. Reduced adrenal ferredoxin + Hydrogen Ion + 22b-Hydroxycholesterol + Oxygen => Water + Oxidized adrenal ferredoxin + 20a,22b-Dihydroxycholesterol; catalysed by Cytochrome P450 2C39 (Cyp2c39); EC 1.14.15.6; in Mitochondrion
25. Tetrahydrocorticosterone + NADP <=> 11b,21-Dihydroxy-5b-pregnane-3,20-dione + NADPH; catalysed by Alcohol dehydrogenase [NADP(+)] (Akr1a1); in Cytoplasm
26. Tetrahydrocorticosterone + NADP => 3a,21-Dihydroxy-5b-pregnane-11,20-dione + NADPH + Hydrogen Ion; catalysed by Corticosteroid 11-beta-dehydrogenase isozyme 1 (Sdr16c6); EC 1.1.1.146; in Endoplasmic Reticulum Membrane
27. 3a,21-Dihydroxy-5b-pregnane-11,20-dione + NADP => 21-Hydroxy-5b-pregnane-3,11,20-trione + Hydrogen Ion + NADPH; catalysed by Alcohol dehydrogenase [NADP(+)] (Akr1a1); in Cytoplasm
28. 11b,21-Dihydroxy-3,20-oxo-5b-pregnan-18-al + NADPH => 3a,11b,21-Trihydroxy-20-oxo-5b-pregnan-18-al + NADP; catalysed by Alcohol dehydrogenase [NADP(+)] (Akr1a1); in Cytoplasm
29. 11b,21-Dihydroxy-3,20-oxo-5b-pregnan-18-al + NADP => Aldosterone + NADPH; catalysed by Alcohol dehydrogenase [NADP(+)] (Akr1a1); EC 1.3.1.3; in Cytoplasm
30. 21-Deoxycortisol + Oxygen + Reduced acceptor => Water + Acceptor + Cortisol; EC 1.14.99.10; in Endoplasmic Reticulum Membrane
31. Water + 21-Deoxycortisol + Acceptor => Oxygen + Reduced acceptor + 11b-Hydroxyprogesterone; catalysed by 1,25-dihydroxyvitamin D(3) 24-hydroxylase, mitochondrial (Cyp24a1); in Endoplasmic Reticulum Membrane
32. Oxygen + Pregnenolone + Reduced acceptor => Water + Acceptor + 21-Hydroxypregnenolone; EC 1.14.99.10; in Endoplasmic Reticulum Membrane
33. NAD + 21-Hydroxypregnenolone => NADH + Deoxycorticosterone + Hydrogen Ion; catalysed by Short-chain dehydrogenase/reductase family 42E member 1 (Sdr42e1); in Endoplasmic Reticulum Membrane
34. Reduced adrenal ferredoxin + Deoxycorticosterone + Oxygen => Water + Oxidized adrenal ferredoxin + Corticosterone; catalysed by Cytochrome P450 2D9 (Cyp2d9); EC 1.14.15.4; in Mitochondrion
35. Corticosterone + NADP => 11-Dehydrocorticosterone + NADPH; EC 1.1.1.-; in Endoplasmic Reticulum
36. 11-Dehydrocorticosterone => 21-Hydroxy-5b-pregnane-3,11,20-trione; spontaneous; in Cytoplasm
37. Reduced adrenal ferredoxin + Oxygen + Corticosterone => Water + Oxidized adrenal ferredoxin + 18-Hydroxycorticosterone; catalysed by Cytochrome P450 2D9 (Cyp2d9); EC 1.14.15.4; in Mitochondrion
38. Reduced adrenal ferredoxin + 18-Hydroxycorticosterone + Oxygen => 2 Water + Oxidized adrenal ferredoxin + Aldosterone; catalysed by Cytochrome P450 2C54 (Cyp2c54); in Mitochondrion
39. Corticosterone => 11b,21-Dihydroxy-5b-pregnane-3,20-dione; spontaneous; in Cytoplasm
40. Oxygen + Reduced acceptor + 11b-Hydroxyprogesterone => Water + Corticosterone + Acceptor; EC 1.14.99.10; in Endoplasmic Reticulum Membrane
41. Oxygen + Progesterone + Reduced acceptor => Water + Acceptor + Deoxycorticosterone; EC 1.14.99.10; in Endoplasmic Reticulum Membrane
42. Oxygen + Pregnenolone + Reduced acceptor => Water + Acceptor + 17a-Hydroxypregnenolone; catalysed by 1,25-dihydroxyvitamin D(3) 24-hydroxylase, mitochondrial (Cyp24a1); in Endoplasmic Reticulum Membrane
43. Oxygen + Progesterone + Reduced acceptor => Water + 17-Hydroxyprogesterone + Acceptor; catalysed by 1,25-dihydroxyvitamin D(3) 24-hydroxylase, mitochondrial (Cyp24a1); in Endoplasmic Reticulum Membrane
44. Oxygen + 17-Hydroxyprogesterone + Reduced acceptor => Water + Acceptor + Cortexolone; EC 1.14.99.10; in Endoplasmic Reticulum Membrane

Linked pathways
Steroid Biosynthesis (SMP0000023) via Cholesterol

Proteins
Reduced adrenal ferredoxin; Oxidized adrenal ferredoxin; Cytochrome P450 2C39 (Cyp2c39, P56656); Cytochrome P450 2D9 (Cyp2d9, P11714); Short-chain dehydrogenase/reductase family 16C member 6 (Sdr16c6, Q05A13); Cytochrome P450 2C54 (Cyp2c54, Q6XVG2); Alcohol dehydrogenase [NADP(+)] (Akr1a1, Q9JII6); Short-chain dehydrogenase/reductase family 42E member 1 (Sdr42e1, Q9D665); 1,25-dihydroxyvitamin D(3) 24-hydroxylase, mitochondrial (Cyp24a1, Q64441)

Metabolites
11-Dehydrocorticosterone; 11b,17a,21-Trihydroxypreg-nenolone; 11b,21-Dihydroxy-3,20-oxo-5b-pregnan-18-al; 11b,21-Dihydroxy-5b-pregnane-3,20-dione; 11b-Hydroxyprogesterone; 17-Hydroxyprogesterone; 17a,20a-Dihydroxycholesterol; 17a,21-Dihydroxy-5b-pregnane-3,11,20-trione; 17a-Hydroxypregnenolone; 17α,21-Dihydroxypregnenolone; 18-Hydroxycorticosterone; 20a,22b-Dihydroxycholesterol; 20α-Hydroxycholesterol; 21-Deoxycortisol; 21-Hydroxy-5b-pregnane-3,11,20-trione; 21-Hydroxypregnenolone; 22b-Hydroxycholesterol; 3a,11b,21-Trihydroxy-20-oxo-5b-pregnan-18-al; 3a,21-Dihydroxy-5b-pregnane-11,20-dione; 3a-Hydroxy-5b-pregnane-20-one; 4-Methylpentanal; 5a-Pregnane-3,20-dione; Acceptor; Aldosterone; Cholesterol; Cortexolone; Corticosterone; Cortisol; Cortisone; Deoxycorticosterone; Dihydrocortisol; Hydrogen Ion; NAD; NADH; NADP; NADPH; Oxygen; Pregnenolone; Progesterone; Reduced acceptor; Tetrahydrocorticosterone; Tetrahydrocortisol; Tetrahydrocortisone; Water

References
PMID 9238271, PMID 15731361, PMID 10842086, PMID 16141072